Protein homeostasis > ubiquitin-proteasome system > ubiquitin-fold protein conjugation > Cullin-based ubiquitylation complexes > SKP1-CUL1-FBX (SCF) E3 ubiquitin ligase complexes > F-BOX substrate adaptor activities > substrate adaptor (UFO)
Aquilegia oxysepala, MapMan bin assignment (PLAZA 5.0)

Identifier: 19.2.2.8.1.4.1
Parent bin: Protein homeostasis > ubiquitin-proteasome system > ubiquitin-fold protein conjugation > Cullin-based ubiquitylation complexes > SKP1-CUL1-FBX (SCF) E3 ubiquitin ligase complexes > F-BOX substrate adaptor activities

Genes assigned to this bin (1):
- Aqoxy4G01838
